Ubiquinone biosynthesis in Haliangium ochraceum DSM 14365

Class: Cofactor biosynthesis. Proteins placed by automatic annotation (unreviewed entries).

Member: demethylmenaquinone methyltransferase (EC 2.1.1.163). Genes: menG (Hoch_5715, D0LH47)
  a 2-demethylmenaquinol + S-adenosyl-L-methionine = a menaquinol + S-adenosyl-L-homocysteine + H(+) [RHEA:42640]
